MapMan bin: Cell wall organisation > sporopollenin > export
Species: Oryza sativa Japonica Group
Database: MapMan bin assignment (MapMan store resource 541)
Identifier: 21.8.2
Parent bin: Cell wall organisation > sporopollenin
Child terms with annotated genes: Cell wall organisation > sporopollenin > export > sporopollenin precursor exporter (1); Cell wall organisation > sporopollenin > export > sporopollenin export factor (IEF) (2)

Cell wall organisation > sporopollenin > export > sporopollenin precursor exporter (1):
LOC4341486

Cell wall organisation > sporopollenin > export > sporopollenin export factor (IEF) (2):
LOC4329337, KIN17
